Organism: Ligilactobacillus agilis DSM 20509. Proteins placed by automatic annotation (unreviewed entries).

Member: N-acetylglucosaminyldiphosphoundecaprenol N-acetyl-beta-D-mannosaminyltransferase (EC 2.4.1.187). Genes: FC14_GL001464 (A0A0R2AMP2)
  UDP-N-acetyl-alpha-D-mannosamine + N-acetyl-alpha-D-glucosaminyl-di-trans,octa-cis-undecaprenyl diphosphate = N-acetyl-beta-D-mannosaminyl-(1->4)-N-acetyl-alpha-D-glucosaminyl di-trans,octa-cis-undecaprenyl diphosphate + UDP + H(+) [RHEA:16053]

Pathway: teichoic acid biosynthesis (cell wall biogenesis) in Ligilactobacillus agilis DSM 20509.
